One subsystem of Paraburkholderia_fungorum_MAG_06__testmultiplegenomes_RAST_fbamodel_SEED_model (TheMEMOLab/SalmonMicrobialGenomeAtlas_SMGA), a genome-scale metabolic model of Paraburkholderia fungorum: 4 reactions and 4 genes.
The model file names no subsystems; reactions are grouped by the subsystem or pathway that their identifiers have in BiGG, VMH, KEGG or MetaCyc, so a group may be only a fragment of its pathway.

reaction | equation | compartment | EC | gene rule | PMID
L-Arabinono-1,4-lactone lactonohydrolase | H2O + L-Arabinono-1,4-lactone → H+ + L-Arabinonate | cytosol_0 | 3.1.1.15 | Paraburkholderia_fungorum_MAG_06__testmultiplegenomes.RAST.CDS.1348 | -
L-Arabinonate hydro-lyase | L-Arabinonate → H2O + 2-Dehydro-3-deoxy-L-pentonate | cytosol_0 | 4.2.1.25 | Paraburkholderia_fungorum_MAG_06__testmultiplegenomes.RAST.CDS.66 or Paraburkholderia_fungorum_MAG_06__testmultiplegenomes.RAST.CDS.2233 | -
5-Dehydro-4-deoxy-D-glucarate tartronate-semialdehyde-lyase | 5-Dehydro-4-deoxy-D-glucarate ⇌ Pyruvate + Tartronate semialdehyde | cytosol_0 | 4.1.2.20 | Paraburkholderia_fungorum_MAG_06__testmultiplegenomes.RAST.CDS.2174 | -
rxn02346 | Pyruvate + Tartronate semialdehyde ⇌ 2-Dehydro-3-deoxy-D-glucarate | cytosol_0 | 4.1.2.20 | Paraburkholderia_fungorum_MAG_06__testmultiplegenomes.RAST.CDS.2174 | -

Subsystem: Ascorbate and aldarate metabolism